Organism: Lonepinella koalarum. Proteins placed by automatic annotation (unreviewed entries).

Sub-pathway: AMP from IMP
Step 1 of 2: adenylosuccinate synthase (EC 6.3.4.4). Genes: purA (EV692_0556, A0A4R1KY23)
  IMP + L-aspartate + GTP = N(6)-(1,2-dicarboxyethyl)-AMP + GDP + phosphate + 2 H(+) [RHEA:15753]
Step 2 of 2: adenylosuccinate lyase (EC 4.3.2.2). Genes: EV692_2107 (A0A4R1KQA4)
  N(6)-(1,2-dicarboxyethyl)-AMP = fumarate + AMP [RHEA:16853]
  (2S)-2-[5-amino-1-(5-phospho-beta-D-ribosyl)imidazole-4-carboxamido]succinate = 5-amino-1-(5-phospho-beta-D-ribosyl)imidazole-4-carboxamide + fumarate [RHEA:23920]

Pathway: AMP biosynthesis via de novo pathway (purine metabolism) in Lonepinella koalarum.
